Tetrahydrofolylpolyglutamate biosynthesis in Verticillium dahliae VdLs.17

Class: Cofactor biosynthesis. Proteins placed by automatic annotation (unreviewed entries).

Member: tetrahydrofolate synthase (EC 6.3.2.17). Genes: VDAG_06886 (G2X9Q4), VDAG_06887 (G2X9Q5)
  (6S)-5,6,7,8-tetrahydrofolyl-(gamma-L-Glu)(n) + L-glutamate + ATP = (6S)-5,6,7,8-tetrahydrofolyl-(gamma-L-Glu)(n+1) + ADP + phosphate + H(+) [RHEA:10580]
Other members. Genes: VDAG_00241 (G2WRQ8)
